Pentose phosphate pathway in Halalkalibacter wakoensis JCM 9140

Class: Carbohydrate degradation. Proteins placed by automatic annotation (unreviewed entries).

Sub-pathway: D-ribose 5-phosphate from D-ribulose 5-phosphate (non-oxidative stage)
Step 1 of 1: ribose-5-phosphate isomerase (EC 5.3.1.6). Genes: rpiA (JCM9140_3443, W4Q7F0)
  aldehydo-D-ribose 5-phosphate = D-ribulose 5-phosphate [RHEA:14657]

Sub-pathway: D-ribulose 5-phosphate from D-glucose 6-phosphate (oxidative stage)
Step 1 of 3: glucose-6-phosphate dehydrogenase (NADP(+)) (EC 1.1.1.49); glucose-6-phosphate dehydrogenase [NAD(P)(+)] (EC 1.1.1.363). Genes: zwf (JCM9140_472, W4PXG4)
  D-glucose 6-phosphate + NADP(+) = 6-phospho-D-glucono-1,5-lactone + NADPH + H(+) [RHEA:15841]
Step 3 of 3: phosphogluconate dehydrogenase (NADP(+)-dependent, decarboxylating) (EC 1.1.1.44). Genes: JCM9140_876 (W4PYX4)
  6-phospho-D-gluconate + NADP(+) = D-ribulose 5-phosphate + CO2 + NADPH [RHEA:10116]
